One subsystem of Vibrio_splendidus_S43_bc38__testmultiplegenomes_RAST_fbamodel_SEED_model (TheMEMOLab/SalmonMicrobialGenomeAtlas_SMGA), a genome-scale metabolic model of Vibrio splendidus: 14 reactions and 15 genes.
The model file names no subsystems; reactions are grouped by the subsystem or pathway that their identifiers have in BiGG, VMH, KEGG or MetaCyc, so a group may be only a fragment of its pathway.

reaction | equation | compartment | EC | gene rule | PMID
N acetylmuramate 6 phosphate hydro lyase N acetyl D glucosamine 6 phosphate forming | H2O + MurNAc 6-phosphate <=> H+ + D-Lactate + N-Acetyl-D-glucosamine 6-phosphate | cytosol_0 | 4.2.1.126 | Vibrio_splendidus_S43_bc38__testmultiplegenomes.RAST.CDS.2723 | -
N-Acetyl-D-glucosamine-6-phosphate amidohydrolase | H2O + N-Acetyl-D-glucosamine 6-phosphate <=> Acetate + D-Glucosamine phosphate | cytosol_0 | 3.5.1.25 | Vibrio_splendidus_S43_bc38__testmultiplegenomes.RAST.CDS.838 | -
D glucosamine 6 phosphate aminohydrolase ketol isomerizing | H2O + D-Glucosamine phosphate => NH3 + D-fructose-6-phosphate | cytosol_0 | 3.5.99.6 | Vibrio_splendidus_S43_bc38__testmultiplegenomes.RAST.CDS.4239 | -
D-Glucosamine 1-phosphate 1,6-phosphomutase | D-Glucosamine1-phosphate <=> D-Glucosamine phosphate | cytosol_0 | 5.4.2.10 | Vibrio_splendidus_S43_bc38__testmultiplegenomes.RAST.CDS.565 | -
UDP-N-acetylmuramate:NADP+ oxidoreductase | NADP + UDP-MurNAc <=> NADPH + H+ + UDP-N-acetylglucosamine enolpyruvate | cytosol_0 | 1.1.1.158, 1.3.1.98 | Vibrio_splendidus_S43_bc38__testmultiplegenomes.RAST.CDS.127 | -
chitobiose N acetylglucosaminohydrolase | H2O + Chitobiose => 2 N-Acetyl-D-glucosamine | cytosol_0 | 3.2.1.52 | Vibrio_splendidus_S43_bc38__testmultiplegenomes.RAST.CDS.2717 or Vibrio_splendidus_S43_bc38__testmultiplegenomes.RAST.CDS.2503 or Vibrio_splendidus_S43_bc38__testmultiplegenomes.RAST.CDS.4372 or Vibrio_splendidus_S43_bc38__testmultiplegenomes.RAST.CDS.537 | -
ATP:N-acetyl-D-glucosamine 6-phosphotransferase | ATP + N-Acetyl-D-glucosamine => ADP + H+ + N-Acetyl-D-glucosamine 6-phosphate | cytosol_0 | 2.7.1.59 | Vibrio_splendidus_S43_bc38__testmultiplegenomes.RAST.CDS.1590 | -
Acetyl-CoA:D-glucosamine-1-phosphate N-acetyltransferase | Acetyl-CoA + D-Glucosamine1-phosphate => CoA + H+ + N-Acetyl-D-glucosamine1-phosphate | cytosol_0 | 2.3.1.157 | Vibrio_splendidus_S43_bc38__testmultiplegenomes.RAST.CDS.3245 and Vibrio_splendidus_S43_bc38__testmultiplegenomes.RAST.CDS.3245 | -
UTP:N-acetyl-alpha-D-glucosamine-1-phosphate uridylyltransferase | UTP + N-Acetyl-D-glucosamine1-phosphate => PPi + UDP-N-acetylglucosamine | cytosol_0 | 2.7.7.23 | Vibrio_splendidus_S43_bc38__testmultiplegenomes.RAST.CDS.3245 and Vibrio_splendidus_S43_bc38__testmultiplegenomes.RAST.CDS.3245 | -
UDP-N-acetyl-D-glucosamine 2-epimerase | H2O + UDP-N-acetylglucosamine => UDP + N-Acetyl-D-mannosamine | cytosol_0 | 3.2.1.183, 5.1.3.14 | Vibrio_splendidus_S43_bc38__testmultiplegenomes.RAST.CDS.3037 | -
phosphoenolpyruvate N acetyl D mannosamine C 1 carboxyvinyltransferase phosphate hydrolysing 2 carboxy 2 oxoethyl forming | H2O + Phosphoenolpyruvate + N-Acetyl-D-mannosamine => Phosphate + Neu5Ac | cytosol_0 | 2.5.1.56, 4.1.3.19 | Vibrio_splendidus_S43_bc38__testmultiplegenomes.RAST.CDS.3082 | -
UDP-N-acetyl-D-glucosamine 2-epimerase | UDP-N-acetylglucosamine <=> UDP-N-acetyl-D-mannosamine | cytosol_0 | 5.1.3.14 | Vibrio_splendidus_S43_bc38__testmultiplegenomes.RAST.CDS.3037 | -
UDP-N-acetyl-D-mannosamine:NAD+ 1-oxidoreductase | H2O + 2 NAD + UDP-N-acetyl-D-mannosamine <=> 2 NADH + 3 H+ + UDP-N-acetyl-D-mannosaminouronate | cytosol_0 | 1.1.1.-, 1.1.1.336 | Vibrio_splendidus_S43_bc38__testmultiplegenomes.RAST.CDS.3036 | -
Phosphoenolpyruvate UDP N acetyl D glucosamine 1 carboxyvinyl transferase | UDP-N-acetylglucosamine + Phosphoenolpyruvate => Phosphate + UDP-N-acetylglucosamine enolpyruvate | cytosol_0 | 2.5.1.7 | Vibrio_splendidus_S43_bc38__testmultiplegenomes.RAST.CDS.353 | -

Genes: Vibrio_splendidus_S43_bc38__testmultiplegenomes.RAST.CDS.3037, Vibrio_splendidus_S43_bc38__testmultiplegenomes.RAST.CDS.838, Vibrio_splendidus_S43_bc38__testmultiplegenomes.RAST.CDS.2723, Vibrio_splendidus_S43_bc38__testmultiplegenomes.RAST.CDS.3036, Vibrio_splendidus_S43_bc38__testmultiplegenomes.RAST.CDS.3082, Vibrio_splendidus_S43_bc38__testmultiplegenomes.RAST.CDS.4239, Vibrio_splendidus_S43_bc38__testmultiplegenomes.RAST.CDS.127, Vibrio_splendidus_S43_bc38__testmultiplegenomes.RAST.CDS.353, Vibrio_splendidus_S43_bc38__testmultiplegenomes.RAST.CDS.2717, Vibrio_splendidus_S43_bc38__testmultiplegenomes.RAST.CDS.2503, Vibrio_splendidus_S43_bc38__testmultiplegenomes.RAST.CDS.4372, Vibrio_splendidus_S43_bc38__testmultiplegenomes.RAST.CDS.537, Vibrio_splendidus_S43_bc38__testmultiplegenomes.RAST.CDS.3245, Vibrio_splendidus_S43_bc38__testmultiplegenomes.RAST.CDS.1590, Vibrio_splendidus_S43_bc38__testmultiplegenomes.RAST.CDS.565

Subsystem: Amino sugar and nucleotide sugar metabolism